beta-Alanine metabolism - Varanus komodoensis (Komodo dragon)
KEGG pathway vko00410
Organism: Varanus komodoensis (Komodo dragon) (Eukaryotes > Animals > Reptiles > Squamata)
Projected from a reference pathway through KEGG orthologs, so not all of it need apply to this organism.
Class: Metabolism > Metabolism of other amino acids

[Pyrimidine degradation, uracil => beta-alanine, thymine => 3-aminoisobutanoate (module M00046, complete in this genome)]
Step 1: Uracil <=> 5,6-Dihydrouracil. 5,6-Dihydrouracil + NADP+ <=> Uracil + NADPH + H+ (R00978, EC 1.3.1.2). Catalysed by dihydropyrimidine dehydrogenase (NADP+): DPYD (123024534).
Step 2: 5,6-Dihydrouracil <=> 3-Ureidopropionate. 5,6-Dihydrouracil + H2O <=> 3-Ureidopropionate (R02269, EC 3.5.2.2). Catalysed by dihydropyrimidinase: DPYS (123019256).
Step 3: 3-Ureidopropionate <=> beta-Alanine. 3-Ureidopropionate + H2O <=> beta-Alanine + CO2 + Ammonia (R00905, EC 3.5.1.6). Catalysed by beta-ureidopropionase: UPB1 (123030358).
Step 4: New starting compound: Thymine => (R)-5,6-Dihydrothymine. (R)-5,6-Dihydrothymine + NADP+ <=> Thymine + NADPH + H+ (R01415, EC 1.3.1.2). Catalysed by dihydropyrimidine dehydrogenase (NADP+): DPYD.
Step 5: (R)-5,6-Dihydrothymine => (R)-3-Ureidoisobutyrate. (R)-5,6-Dihydrothymine + H2O <=> (R)-3-Ureidoisobutyrate (R03055, EC 3.5.2.2). Catalysed by dihydropyrimidinase: DPYS.
Step 6: (R)-3-Ureidoisobutyrate => (R)-3-Amino-2-methylpropanoate. (R)-3-Ureidoisobutyrate + H2O <=> (R)-3-Amino-2-methylpropanoate + CO2 + Ammonia (R04666, EC 3.5.1.6). Catalysed by beta-ureidopropionase: UPB1.

[Malonate semialdehyde pathway, propanoyl-CoA => acetyl-CoA (module M00013, partly present)]
Step 1: Propanoyl-CoA <=> Propenoyl-CoA. Electron-transferring flavoprotein + Propanoyl-CoA <=> Reduced electron-transferring flavoprotein + Propenoyl-CoA (R04432, EC 1.3.8.1). Catalysed by butyryl-CoA dehydrogenase: ACADS (123030412). Alternatively: Propanoyl-CoA + Oxygen <=> Propenoyl-CoA + Hydrogen peroxide (R12356, EC 1.3.3.6). Catalysed by acyl-CoA oxidase: ACOX3 (123017047), ACOX1 (123035448).
Step 2: Propenoyl-CoA <=> 3-Hydroxypropionyl-CoA. 3-Hydroxypropionyl-CoA <=> Propenoyl-CoA + H2O (R03045, EC 4.2.1.17). Catalysed by enoyl-CoA hydratase: ECHS1 (123035903); enoyl-CoA hydratase / 3-hydroxyacyl-CoA dehydrogenase / 3,2-trans-enoyl-CoA isomerase: EHHADH (123025753); enoyl-CoA hydratase / long-chain 3-hydroxyacyl-CoA dehydrogenase: HADHA (123018734).
Step 3: 3-Hydroxypropionyl-CoA <=> 3-Hydroxypropanoate. 3-Hydroxypropanoate + CoA <=> 3-Hydroxypropionyl-CoA + H2O (R03158, EC 3.1.2.4). Catalysed by 3-hydroxyisobutyryl-CoA hydrolase: HIBCH (123021833).
Step 4: 3-Hydroxypropanoate <=> 3-Oxopropanoate. Reaction R01608. No gene is listed for this step.
Step 5: 3-Oxopropanoate => Acetyl-CoA. 3-Oxopropanoate + CoA + NAD+ <=> Acetyl-CoA + CO2 + NADH + H+ (R00705, EC 1.2.1.18, 1.2.1.27). Catalysed by malonate-semialdehyde dehydrogenase (acetylating) / methylmalonate-semialdehyde dehydrogenase: ALDH6A1 (123026855). Alternatively: 3-Oxopropanoate + CoA + NADP+ <=> Acetyl-CoA + CO2 + NADPH + H+ (R00706, EC 1.2.1.18). Catalysed by malonate-semialdehyde dehydrogenase (acetylating) / methylmalonate-semialdehyde dehydrogenase: ALDH6A1.

[Further reactions]
beta-Alanine <=> 3-Oxopropanoate. beta-Alanine + 2-Oxoglutarate <=> 3-Oxopropanoate + L-Glutamate (R00908, EC 2.6.1.19). Catalysed by 4-aminobutyrate aminotransferase / (S)-3-amino-2-methylpropionate transaminase: 123017667, ABAT (123034855).
beta-Alanine <=> beta-Alanyl-L-lysine. ATP + L-Lysine + beta-Alanine <=> ADP + Orthophosphate + beta-Alanyl-L-lysine (R00910, EC 6.3.2.11). Catalysed by carnosine synthase: CARNS1 (123027364).
beta-Alanine => beta-Alanyl-L-arginine. ATP + L-Arginine + beta-Alanine <=> ADP + Orthophosphate + beta-Alanyl-L-arginine (R00912, EC 6.3.2.11). Catalysed by carnosine synthase: CARNS1.
beta-Alanine => Carnosine. ATP + L-Histidine + beta-Alanine <=> ADP + Orthophosphate + Carnosine (R01164, EC 6.3.2.11). Catalysed by carnosine synthase: CARNS1.
Carnosine => beta-Alanine + L-Histidine. Carnosine + H2O <=> beta-Alanine + L-Histidine (R01166, EC 3.4.13.18, 3.4.13.20). Catalysed by beta-Ala-His dipeptidase: 123021584; cytosolic nonspecific dipeptidase: CNDP2 (123021603).
beta-Alanine => beta-Alanyl-N(pi)-methyl-L-histidine. ATP + N(pi)-Methyl-L-histidine + beta-Alanine <=> ADP + Orthophosphate + beta-Alanyl-N(pi)-methyl-L-histidine (R03286, EC 6.3.2.11). Catalysed by carnosine synthase: CARNS1.
beta-Alanyl-N(pi)-methyl-L-histidine => beta-Alanine. beta-Alanyl-N(pi)-methyl-L-histidine + H2O <=> beta-Alanine + N(pi)-Methyl-L-histidine (R03288, EC 3.4.13.20). Catalysed by beta-Ala-His dipeptidase: 123021584.
L-Aspartate => beta-Alanine. L-Aspartate <=> beta-Alanine + CO2 (R00489, EC 4.1.1.11, 4.1.1.15). Catalysed by glutamate decarboxylase: GAD1 (123017027), GAD2 (123020755), 123021656; sulfinoalanine decarboxylase / aspartate 1-decarboxylase: GADL1 (123016857), CSAD (123029876).
Malonyl-CoA => Acetyl-CoA. Malonyl-CoA <=> Acetyl-CoA + CO2 (R00233, EC 4.1.1.9). Catalysed by malonyl-CoA decarboxylase: MLYCD (123022340).
Spermine => Spermidine + 3-Aminopropanal. Spermine + Oxygen + H2O <=> Spermidine + 3-Aminopropanal + Hydrogen peroxide (R09076, EC 1.5.3.16). Catalysed by spermine oxidase: SMOX (123022915).
3-Aminopropanal => beta-Alanine. 3-Aminopropanal + NAD+ + H2O <=> beta-Alanine + NADH + H+ (R00904, EC 1.2.1.3, 1.2.1.5). Catalysed by aldehyde dehydrogenase (NAD+): ALDH3A2 (123023326), ALDH2 (123028757), ALDH16A1 (123032129); aldehyde dehydrogenase (NAD(P)+): ALDH3B1 (123027390); aldehyde dehydrogenase family 9 member A1: ALDH9A1 (123028003); aldehyde dehydrogenase family 7 member A1: ALDH7A1 (123031275).
4-Aminobutyraldehyde => 4-Aminobutanoate. 4-Aminobutyraldehyde + NAD+ + H2O <=> 4-Aminobutanoate + NADH + H+ (R02549, EC 1.2.1.3). Catalysed by aldehyde dehydrogenase (NAD+): ALDH3A2, ALDH2, ALDH16A1; aldehyde dehydrogenase family 9 member A1: ALDH9A1; aldehyde dehydrogenase family 7 member A1: ALDH7A1.
1,3-Diaminopropane => 3-Aminopropanal. 1,3-Diaminopropane + Oxygen + H2O <=> 3-Aminopropanal + Ammonia + Hydrogen peroxide (R03139, EC 1.4.3.21). Catalysed by primary-amine oxidase: 123017373, AOC3 (123017374), 123024704.

[Compounds on the reference map, across all species]
Acetyl-CoA; L-Aspartate; Malonyl-CoA; beta-Alanine; Propanoyl-CoA; Uracil; L-Histidine; 3-Oxopropanoate; Spermidine; 4-Aminobutanoate; Malonate; Carnosine; 5,6-Dihydrouracil; 4-Aminobutyraldehyde; Spermine; Propynoate; Pantothenate; Propenoyl-CoA; 1,3-Diaminopropane; 3-Hydroxypropanoate; N-Acetyl-beta-alanine; beta-Alanyl-N(pi)-methyl-L-histidine; beta-Alanyl-CoA; 3-Ureidopropionate; D-4'-Phosphopantothenate; Quinolinate; beta-Alanyl-L-arginine; beta-Alanyl-L-lysine; 3-Aminopropanal; 3-Hydroxypropionyl-CoA; beta-Nitropropanoate; 3-Aminopropiononitrile

[Modules complete in this genome]
Pyrimidine degradation, uracil => beta-alanine, thymine => 3-aminoisobutanoate (M00046)

[Related pathways]
Fatty acid biosynthesis; Pyrimidine metabolism; Alanine, aspartate and glutamate metabolism; Arginine and proline metabolism; Propanoate metabolism; Pantothenate and CoA biosynthesis
